Lysine biosynthesis - Ketogulonicigenium vulgare Y25
KEGG pathway kvu00300
Organism: Ketogulonicigenium vulgare Y25 (Prokaryotes > Bacteria > Alphaproteobacteria > Ketogulonicigenium)
Genes are placed on KEGG's reference pathway by orthology. The organism may not use every step.
Class: Metabolism > Amino acid metabolism

Lysine biosynthesis, succinyl-DAP pathway, aspartate => lysine (module M00016, complete in this genome):
(1) L-Aspartate => 4-Phospho-L-aspartate. ATP + L-Aspartate <=> ADP + 4-Phospho-L-aspartate (R00480, EC 2.7.2.4). Catalysed by aspartate kinase: EIO_0333.
(2) 4-Phospho-L-aspartate => L-Aspartate 4-semialdehyde. L-Aspartate 4-semialdehyde + Orthophosphate + NADP+ <=> 4-Phospho-L-aspartate + NADPH + H+ (R02291, EC 1.2.1.11). Catalysed by aspartate-semialdehyde dehydrogenase: EIO_0469.
(3) L-Aspartate 4-semialdehyde => (2S,4S)-4-Hydroxy-2,3,4,5-tetrahydrodipicolinate. L-Aspartate 4-semialdehyde + Pyruvate <=> (2S,4S)-4-Hydroxy-2,3,4,5-tetrahydrodipicolinate + H2O (R10147, EC 4.3.3.7). Catalysed by 4-hydroxy-tetrahydrodipicolinate synthase: EIO_0509.
(4) (2S,4S)-4-Hydroxy-2,3,4,5-tetrahydrodipicolinate => 2,3,4,5-Tetrahydrodipicolinate. 2,3,4,5-Tetrahydrodipicolinate + NAD+ + H2O <=> (2S,4S)-4-Hydroxy-2,3,4,5-tetrahydrodipicolinate + NADH + H+ (R04198, EC 1.17.1.8). Catalysed by 4-hydroxy-tetrahydrodipicolinate reductase: EIO_2842. Alternatively: 2,3,4,5-Tetrahydrodipicolinate + NADP+ + H2O <=> (2S,4S)-4-Hydroxy-2,3,4,5-tetrahydrodipicolinate + NADPH + H+ (R04199, EC 1.17.1.8). Catalysed by 4-hydroxy-tetrahydrodipicolinate reductase: EIO_2842.
(5) 2,3,4,5-Tetrahydrodipicolinate => N-Succinyl-2-L-amino-6-oxoheptanedioate. Succinyl-CoA + 2,3,4,5-Tetrahydrodipicolinate + H2O <=> CoA + N-Succinyl-2-L-amino-6-oxoheptanedioate (R04365, EC 2.3.1.117). Catalysed by 2,3,4,5-tetrahydropyridine-2,6-dicarboxylate N-succinyltransferase: dapD (EIO_2629).
(6) N-Succinyl-2-L-amino-6-oxoheptanedioate <=> N-Succinyl-LL-2,6-diaminoheptanedioate. N-Succinyl-LL-2,6-diaminoheptanedioate + 2-Oxoglutarate <=> N-Succinyl-2-L-amino-6-oxoheptanedioate + L-Glutamate (R04475, EC 2.6.1.17). Catalysed by acetylornithine/N-succinyldiaminopimelate aminotransferase: argD (EIO_2186).
(7) N-Succinyl-LL-2,6-diaminoheptanedioate => LL-2,6-Diaminoheptanedioate. N-Succinyl-LL-2,6-diaminoheptanedioate + H2O <=> Succinate + LL-2,6-Diaminoheptanedioate (R02734, EC 3.5.1.18). Catalysed by succinyl-diaminopimelate desuccinylase: EIO_1948, dapE (EIO_2626).
(8) LL-2,6-Diaminoheptanedioate <=> meso-2,6-Diaminoheptanedioate (R02735, EC 5.1.1.7). Catalysed by diaminopimelate epimerase: EIO_0310.
(9) meso-2,6-Diaminoheptanedioate => L-Lysine. meso-2,6-Diaminoheptanedioate <=> L-Lysine + CO2 (R00451, EC 4.1.1.20). Catalysed by diaminopimelate decarboxylase: EIO_0593.

Further reactions:
  meso-2,6-Diaminoheptanedioate => UDP-N-acetylmuramoyl-L-alanyl-gamma-D-glutamyl-meso-2,6-diaminopimelate. ATP + UDP-N-acetylmuramoyl-L-alanyl-D-glutamate + meso-2,6-Diaminoheptanedioate <=> ADP + Orthophosphate + UDP-N-acetylmuramoyl-L-alanyl-gamma-D-glutamyl-meso-2,6-diaminopimelate (R02788, EC 6.3.2.13). Catalysed by UDP-N-acetylmuramoyl-L-alanyl-D-glutamate--2,6-diaminopimelate ligase: murE (EIO_0398).
  UDP-N-acetylmuramoyl-L-alanyl-gamma-D-glutamyl-meso-2,6-diaminopimelate => UDP-N-acetylmuramoyl-L-alanyl-D-glutamyl-6-carboxy-L-lysyl-D-alanyl-D-alanine. ATP + UDP-N-acetylmuramoyl-L-alanyl-gamma-D-glutamyl-meso-2,6-diaminopimelate + D-Alanyl-D-alanine <=> ADP + Orthophosphate + UDP-N-acetylmuramoyl-L-alanyl-D-glutamyl-6-carboxy-L-lysyl-D-alanyl-D-alanine (R04617, EC 6.3.2.10). Catalysed by UDP-N-acetylmuramoyl-tripeptide--D-alanyl-D-alanine ligase: EIO_0399.
  L-Homoserine <=> L-Aspartate 4-semialdehyde. L-Homoserine + NAD+ <=> L-Aspartate 4-semialdehyde + NADH + H+ (R01773, EC 1.1.1.3). Catalysed by homoserine dehydrogenase: EIO_2461.
  L-Homoserine <=> L-Aspartate 4-semialdehyde. L-Homoserine + NADP+ <=> L-Aspartate 4-semialdehyde + NADPH + H+ (R01775, EC 1.1.1.3). Catalysed by homoserine dehydrogenase: EIO_2461.

Compounds on the reference map, across all species:
Acetyl-CoA; 2-Oxoglutarate; L-Lysine; L-Aspartate; L-Homoserine; 2-Oxoadipate; L-Aspartate 4-semialdehyde; N6-(L-1,3-Dicarboxypropyl)-L-lysine; LL-2,6-Diaminoheptanedioate; meso-2,6-Diaminoheptanedioate; L-2-Aminoadipate; (R)-2-Hydroxybutane-1,2,4-tricarboxylate; 4-Phospho-L-aspartate; L-2-Amino-6-oxoheptanedioate; 2,3,4,5-Tetrahydrodipicolinate; (Z)-But-1-ene-1,2,4-tricarboxylate; L-2-Aminoadipate 6-semialdehyde; N6-Acetyl-LL-2,6-diaminoheptanedioate; N-Succinyl-LL-2,6-diaminoheptanedioate; N-Succinyl-2-L-amino-6-oxoheptanedioate; UDP-N-acetylmuramoyl-L-alanyl-gamma-D-glutamyl-meso-2,6-diaminopimelate; UDP-N-acetylmuramoyl-L-alanyl-D-glutamyl-6-carboxy-L-lysyl-D-alanyl-D-alanine; alpha-Aminoadipoyl-S-acyl enzyme; N-Acetyl-L-2-amino-6-oxopimelate; L-2-Aminoadipate adenylate; Homoisocitrate; L-Pyrrolysine; LysW-gamma-L-alpha-aminoadipate; LysW-gamma-L-alpha-aminoadipyl 6-phosphate; LysW-gamma-L-alpha-aminoadipate 6-semialdehyde; LysW-gamma-L-lysine; (2S,4S)-4-Hydroxy-2,3,4,5-tetrahydrodipicolinate; (2R,3R)-3-Methylornithine; (2R,3R)-3-Methylornithinyl-N6-lysine; (2R,3R)-3-Methylglutamyl-5-semialdehyde-N6-lysine

Modules complete in this genome:
  Lysine biosynthesis, succinyl-DAP pathway, aspartate => lysine (M00016)

Related pathways:
  Glycolysis / Gluconeogenesis; Citrate cycle (TCA cycle); Alanine, aspartate and glutamate metabolism; Glycine, serine and threonine metabolism; Lysine degradation; Peptidoglycan biosynthesis; Pyruvate metabolism
